Coenzyme A biosynthesis in Mycobacterium gastri

Class: Cofactor biosynthesis. Proteins placed by automatic annotation (unreviewed entries).

Sub-pathway: CoA from (R)-pantothenate
Step 1 of 5: pantothenate kinase (EC 2.7.1.33). Genes: coaA (AWC07_08585, A0A1X1VHF7), coaX (AWC07_03795, A0A1X1VTL8)
  (R)-pantothenate + ATP = (R)-4'-phosphopantothenate + ADP + H(+) [RHEA:16373]
Step 3 of 5: phosphopantothenoylcysteine decarboxylase (EC 4.1.1.36); phosphopantothenate--cysteine ligase (CTP) (EC 6.3.2.5). Genes: coaBC (AWC07_00300, A0A1X1VPW6)
  N-[(R)-4-phosphopantothenoyl]-L-cysteine + H(+) = (R)-4'-phosphopantetheine + CO2 [RHEA:16793]
  (R)-4'-phosphopantothenate + L-cysteine + CTP = N-[(R)-4-phosphopantothenoyl]-L-cysteine + CMP + diphosphate + H(+) [RHEA:19397]
Step 4 of 5: pantetheine-phosphate adenylyltransferase (EC 2.7.7.3). Genes: coaD (AWC07_23095, A0A1X1VZ18)
  (R)-4'-phosphopantetheine + ATP + H(+) = 3'-dephospho-CoA + diphosphate [RHEA:19801]
Step 5 of 5: dephospho-CoA kinase (EC 2.7.1.24). Genes: coaE (AWC07_24595, A0A1X1VY35)
  3'-dephospho-CoA + ATP = ADP + CoA + H(+) [RHEA:18245]
